# Protein homeostasis > ubiquitin-proteasome system > ubiquitin-fold protein deconjugation > ubiquitin deconjugation > UBP deubiquitinase activities > deubiquitinase (UBP26)

Organism: Petunia axillaris
Source: MapMan bin assignment (PLAZA 5.0)

Genes assigned to this bin (1):
- Peaxi162Scf00583g00537

Identifier: 19.2.3.1.1.11
Parent bin: Protein homeostasis > ubiquitin-proteasome system > ubiquitin-fold protein deconjugation > ubiquitin deconjugation > UBP deubiquitinase activities
